Organism: Triticum urartu

Inferred computationally, by protein orthology, from the curated rice pathway; names of forms and residue numbers follow that pathway's proteins.

Steps:

Reaction 1: 2'-hydroxygenistein+dimethylallyl-PP->2,3-dehydrokievitone+diphosphate
Inputs: 2'-hydroxygenistein + DMAPP
Outputs: 2,3-dehydrokievitone + PPi
Takes place in: cytosol
Enzyme or catalyst: LOC125544452 [plastid stroma], dimethylallyltranstransferase activity (EC 2.5.1.1)
Where:
  DMAPP = prenyl diphosphate

Members (1): LOC125544452

These steps make up the pathway: Kievitone biosynthesis
Plant Reactome R-TUR-1119569

Parent pathway: Secondary metabolism